Prephenate biosynthesis in Bacillus infantis NRRL B-14911

Class: Metabolic intermediate biosynthesis. Proteins placed by automatic annotation (unreviewed entries).

Sub-pathway: prephenate from chorismate
Step 1 of 1: chorismate mutase (EC 5.4.99.5). Genes: N288_17015 (U5LCX2)
  chorismate = prephenate [RHEA:13897]
